Polypeptide chain elongation in Lonchura striata

Class: Protein biosynthesis. Proteins placed by automatic annotation (unreviewed entries).

Member: protein-synthesizing GTPase (EC 3.6.5.3). Genes: GFM1 (RLOC_00005689, A0A218UEE3)
  GTP + H2O = GDP + phosphate + H(+) [RHEA:19669]
